MapMan bin: Cellular respiration > oxidative phosphorylation > cytochrome c oxidase complex > accessory assembly components > component COX17
Species: Helianthus annuus
Database: MapMan bin assignment (PLAZA 5.0)
Identifier: 2.4.5.2.5
Parent bin: Cellular respiration > oxidative phosphorylation > cytochrome c oxidase complex > accessory assembly components

Genes assigned to this bin (2):
- HanXRQChr13g0406971
- HanXRQChr12g0364261
